1,4-dihydroxy-2-naphthoate biosynthesis in Enterococcus termitis

Class: Quinol/quinone metabolism. Proteins placed by automatic annotation (unreviewed entries).

Sub-pathway: 1,4-dihydroxy-2-naphthoate from chorismate
Step 2 of 7: 2-succinyl-5-enolpyruvyl-6-hydroxy-3-cyclohexene-1-carboxylic-acid synthase (EC 2.2.1.9). Genes: menD (BCR25_04585, A0A1E5GW41)
  isochorismate + 2-oxoglutarate + H(+) = 5-enolpyruvoyl-6-hydroxy-2-succinyl-cyclohex-3-ene-1-carboxylate + CO2 [RHEA:25593]
Step 3 of 7: 2-succinyl-6-hydroxy-2,4-cyclohexadiene-1-carboxylate synthase (EC 4.2.99.20). Genes: menH (BCR25_04580, A0A1E5GW08)
  5-enolpyruvoyl-6-hydroxy-2-succinyl-cyclohex-3-ene-1-carboxylate = (1R,6R)-6-hydroxy-2-succinyl-cyclohexa-2,4-diene-1-carboxylate + pyruvate [RHEA:25597]
Step 4 of 7: o-succinylbenzoate synthase (EC 4.2.1.113). Genes: menC (BCR25_04575, A0A1E5GW51)
  (1R,6R)-6-hydroxy-2-succinyl-cyclohexa-2,4-diene-1-carboxylate = 2-succinylbenzoate + H2O [RHEA:10196]
Step 5 of 7: o-succinylbenzoate--CoA ligase (EC 6.2.1.26). Genes: menE (BCR25_04595, A0A1E5GW16)
  2-succinylbenzoate + ATP + CoA = 2-succinylbenzoyl-CoA + AMP + diphosphate [RHEA:17009]
Step 6 of 7: 1,4-dihydroxy-2-naphthoyl-CoA synthase (EC 4.1.3.36). Genes: menB (BCR25_04600, A0A1E5GW31)
  2-succinylbenzoyl-CoA + H(+) = 1,4-dihydroxy-2-naphthoyl-CoA + H2O [RHEA:26562]
